Regulon: OBART06G04170 targets
Species: Oryza barthii
Database: PlantRegMap
Method: promoter scan with the factor's binding motif, no further support

Genes with the motif in their promoter (201):
EPlOBAG00000000073, EPlOBAG00000000207, EPlOBAG00000000263, EPlOBAG00000000683, EPlOBAG00000002255, EPlOBAG00000002503, OBART01G01030, OBART01G02190, OBART01G05700, OBART01G07560, OBART01G08250, OBART01G08550, OBART01G10820, OBART01G11910, OBART01G12640, OBART01G14960, OBART01G21920, OBART01G23830, OBART01G25250, OBART01G26430, OBART01G32170, OBART01G32540, OBART01G33600, OBART01G36120, OBART01G38770,
OBART01G39750, OBART01G41630, OBART01G41860, OBART01G43650, OBART01G44110, OBART01G44470, OBART02G05080, OBART02G05790, OBART02G13610, OBART02G15760, OBART02G16950, OBART02G20700, OBART02G21490, OBART02G25790, OBART02G26220, OBART02G31890, OBART02G31960, OBART02G35660, OBART02G35750, OBART02G36770, OBART02G36820, OBART02G37190, OBART03G00310, OBART03G06370, OBART03G09880,
OBART03G13890, OBART03G14390, OBART03G16720, OBART03G20210, OBART03G26350, OBART03G28090, OBART03G32190, OBART03G33030, OBART03G34050, OBART03G38730, OBART03G39850, OBART04G01820, OBART04G01880, OBART04G02920, OBART04G03430, OBART04G03780, OBART04G05970, OBART04G06520, OBART04G08000, OBART04G08810, OBART04G11250, OBART04G11840, OBART04G11870, OBART04G15780, OBART04G18610,
OBART04G21410, OBART04G21450, OBART04G22980, OBART04G25910, OBART04G26590, OBART04G26820, OBART04G28120, OBART04G29210, OBART04G29220, OBART05G00340, OBART05G00940, OBART05G00990, OBART05G02640, OBART05G06230, OBART05G07510, OBART05G08090, OBART05G11650, OBART05G13720, OBART05G14480, OBART05G15610, OBART05G21560, OBART05G22350, OBART05G23080, OBART05G23730, OBART05G25530,
OBART05G27190, OBART05G27340, OBART06G02920, OBART06G02930, OBART06G03020, OBART06G08320, OBART06G11000, OBART06G12730, OBART06G16970, OBART06G18690, OBART06G18740, OBART06G22100, OBART06G22520, OBART06G23340, OBART06G23630, OBART06G24380, OBART06G24730, OBART06G25990, OBART06G28350, OBART07G00040, OBART07G00800, OBART07G03170, OBART07G04350, OBART07G04920, OBART07G04930,
OBART07G05140, OBART07G08080, OBART07G09020, OBART07G09800, OBART07G09840, OBART07G11230, OBART07G11240, OBART07G11850, OBART07G13480, OBART07G14550, OBART07G15180, OBART07G16570, OBART07G16640, OBART07G18870, OBART07G21210, OBART07G21540, OBART07G21590, OBART07G23940, OBART07G25900, OBART08G02520, OBART08G05000, OBART08G05320, OBART08G09090, OBART08G10950, OBART08G11810,
OBART08G13860, OBART08G19390, OBART08G19570, OBART08G20440, OBART08G21680, OBART08G23900, OBART09G00680, OBART09G07020, OBART09G08470, OBART09G11990, OBART09G14180, OBART09G15880, OBART09G18990, OBART09G19400, OBART09G19750, OBART10G00570, OBART10G03800, OBART10G05140, OBART10G06000, OBART10G06590, OBART10G09040, OBART10G13720, OBART10G17600, OBART10G19670, OBART11G00200,
OBART11G01690, OBART11G02150, OBART11G02160, OBART11G05570, OBART11G12190, OBART11G12750, OBART11G15210, OBART11G18560, OBART11G19280, OBART11G19290, OBART11G19590, OBART11G19890, OBART11G20150, OBART11G20370, OBART11G23280, OBART11G23610, OBART12G01400, OBART12G01780, OBART12G04170, OBART12G05080, OBART12G06300, OBART12G06420, OBART12G12440, OBART12G16690, OBART12G17670,
OBART12G19680
